# Pyruvate metabolism - Polaribacter litorisediminis
KEGG pathway plit00620
Organism: Polaribacter litorisediminis (Prokaryotes > Bacteria > Bacteroidota > Polaribacter)
Derived from the reference map by orthology, which does not show that the pathway is active here.
Class: Metabolism > Carbohydrate metabolism

[Pyruvate oxidation, pyruvate => acetyl-CoA (module M00307, complete in this genome)]
1. Pyruvate + Thiamin diphosphate => 2-(alpha-Hydroxyethyl)thiamine diphosphate. Pyruvate + Thiamin diphosphate <=> 2-(alpha-Hydroxyethyl)thiamine diphosphate + CO2 (R00014, EC 1.2.4.1). Catalysed by pyruvate dehydrogenase E1 component subunit alpha: pdhA (K8354_07760); pyruvate dehydrogenase E1 component subunit beta: K8354_12370.
2. 2-(alpha-Hydroxyethyl)thiamine diphosphate + Enzyme N6-(lipoyl)lysine <=> [Dihydrolipoyllysine-residue acetyltransferase] S-acetyldihydrolipoyllysine + Thiamin diphosphate (R03270, EC 1.2.4.1). Catalysed by pyruvate dehydrogenase E1 component subunit alpha: pdhA; pyruvate dehydrogenase E1 component subunit beta: K8354_12370.
3. [Dihydrolipoyllysine-residue acetyltransferase] S-acetyldihydrolipoyllysine <=> Acetyl-CoA + Enzyme N6-(dihydrolipoyl)lysine. Acetyl-CoA + Enzyme N6-(dihydrolipoyl)lysine <=> CoA + [Dihydrolipoyllysine-residue acetyltransferase] S-acetyldihydrolipoyllysine (R02569, EC 2.3.1.12). Catalysed by pyruvate dehydrogenase E2 component (dihydrolipoyllysine-residue acetyltransferase): K8354_07765.
Alternative to steps 1-3: Pyruvate => Acetyl-CoA. Pyruvate + CoA + NAD+ <=> Acetyl-CoA + CO2 + NADH + H+ (R00209, EC 1.2.1.104). Catalysed by pyruvate dehydrogenase E1 component subunit alpha: pdhA; pyruvate dehydrogenase E1 component subunit beta: K8354_12370; dihydrolipoyl dehydrogenase: lpdA (K8354_10355), lpdA (K8354_13760); pyruvate dehydrogenase E2 component (dihydrolipoyllysine-residue acetyltransferase): K8354_07765.
4. Enzyme N6-(dihydrolipoyl)lysine <=> Enzyme N6-(lipoyl)lysine. Enzyme N6-(dihydrolipoyl)lysine + NAD+ <=> Enzyme N6-(lipoyl)lysine + NADH + H+ (R07618, EC 1.8.1.4). Catalysed by dihydrolipoyl dehydrogenase: lpdA.

[Phosphate acetyltransferase-acetate kinase pathway, acetyl-CoA => acetate (module M00579, complete in this genome)]
1. Acetyl-CoA <=> Acetyl phosphate. Acetyl-CoA + Orthophosphate <=> CoA + Acetyl phosphate (R00230, EC 2.3.1.8). Catalysed by phosphate acetyltransferase: pta (K8354_07655).
2. Acetyl phosphate <=> Acetate. ATP + Acetate <=> ADP + Acetyl phosphate (R00315, EC 2.7.2.1). Catalysed by acetate kinase: K8354_07660.

[CAM (Crassulacean acid metabolism), dark (module M00168, complete in this genome)]
1. Phosphoenolpyruvate + CO2 => Oxaloacetate. Orthophosphate + Oxaloacetate <=> H2O + Phosphoenolpyruvate + CO2 (R00345, EC 4.1.1.31). Catalysed by phosphoenolpyruvate carboxylase: K8354_14755, K8354_14805.
2. Oxaloacetate <=> (S)-Malate. (S)-Malate + NAD+ <=> Oxaloacetate + NADH + H+ (R00342, EC 1.1.1.37). Catalysed by malate dehydrogenase: mdh (K8354_12070).

[Further reactions]
(S)-Malate <=> Pyruvate + CO2. (S)-Malate + NADP+ <=> Pyruvate + CO2 + NADPH + H+ (R00216, EC 1.1.1.40). Catalysed by malate dehydrogenase (oxaloacetate-decarboxylating)(NADP+): K8354_11665.
Pyruvate <=> Phosphoenolpyruvate. ATP + Pyruvate + H2O <=> AMP + Phosphoenolpyruvate + Orthophosphate (R00199, EC 2.7.9.2). Catalysed by pyruvate, water dikinase: ppsA (K8354_18210).
Phosphoenolpyruvate => Pyruvate. ATP + Pyruvate <=> ADP + Phosphoenolpyruvate (R00200, EC 2.7.1.40). Catalysed by pyruvate kinase: pyk (K8354_16710).
Acetyl-CoA + Formate <=> Pyruvate. Acetyl-CoA + Formate <=> CoA + Pyruvate (R00212, EC 2.3.1.54). Catalysed by formate C-acetyltransferase: pflB (K8354_14260).
Acetate <=> Acetyl adenylate. ATP + Acetate <=> Diphosphate + Acetyl adenylate (R00316, EC 6.2.1.1). Catalysed by acetyl-CoA synthetase: acs (K8354_04025).
Acetyl adenylate <=> Acetyl-CoA. Acetyl adenylate + CoA <=> AMP + Acetyl-CoA (R00236, EC 6.2.1.1). Catalysed by acetyl-CoA synthetase: acs.
Acetyl-CoA => Acetoacetyl-CoA. 2 Acetyl-CoA <=> CoA + Acetoacetyl-CoA (R00238, EC 2.3.1.9). Catalysed by acetyl-CoA C-acetyltransferase: K8354_02165.
Acetyl-CoA => (S)-Malate. (S)-Malate + CoA <=> Acetyl-CoA + H2O + Glyoxylate (R00472, EC 2.3.3.9). Catalysed by malate synthase: aceB (K8354_07635).
Pyruvate => Oxaloacetate. ATP + Pyruvate + HCO3- <=> ADP + Orthophosphate + Oxaloacetate (R00344, EC 6.4.1.1). Catalysed by pyruvate carboxylase subunit A: accC (K8354_04045).
Acetyl-CoA => Malonyl-CoA. ATP + Acetyl-CoA + HCO3- <=> ADP + Orthophosphate + Malonyl-CoA (R00742, EC 6.4.1.2). Catalysed by acetyl-CoA carboxylase, biotin carboxylase subunit: accC (K8354_17915); acetyl-CoA carboxylase carboxyl transferase subunit alpha: K8354_07825; acetyl-CoA carboxylase carboxyl transferase subunit beta: accD (K8354_12675); acetyl-CoA carboxylase biotin carboxyl carrier protein: accB (K8354_17910).
Acetyl-CoA => alpha-Isopropylmalate. alpha-Isopropylmalate + CoA <=> Acetyl-CoA + 3-Methyl-2-oxobutanoic acid + H2O (R01213, EC 2.3.3.13). Catalysed by 2-isopropylmalate synthase: K8354_14535.
(R)-Lactate <=> Pyruvate. (R)-Lactate + NAD+ <=> Pyruvate + NADH + H+ (R00704, EC 1.1.1.28). Catalysed by D-lactate dehydrogenase: K8354_18215.
Oxaloacetate <=> Phosphoenolpyruvate. ATP + Oxaloacetate <=> ADP + Phosphoenolpyruvate + CO2 (R00341, EC 4.1.1.49). Catalysed by phosphoenolpyruvate carboxykinase (ATP): pckA (K8354_05520), pckA (K8354_12425).
Phosphoenolpyruvate => Pyruvate. Nucleoside triphosphate + Pyruvate <=> NDP + Phosphoenolpyruvate (R02320, EC 2.7.1.40). Catalysed by pyruvate kinase: pyk.
(S)-Malate <=> Fumarate. (S)-Malate <=> Fumarate + H2O (R01082, EC 4.2.1.2). Catalysed by fumarate hydratase, class II: fumC (K8354_08900).
Acetaldehyde <=> Acetate. Acetaldehyde + NADP+ + H2O <=> Acetate + NADPH + H+ (R00711, EC 1.2.1.-). Catalysed by aldehyde dehydrogenase: K8354_06395.
(R)-S-Lactoylglutathione <=> Methylglyoxal. (R)-S-Lactoylglutathione <=> Glutathione + Methylglyoxal (R02530, EC 4.4.1.5). Catalysed by lactoylglutathione lyase: K8354_15520.

[Compounds on the reference map, across all species]
Pyruvate; Acetyl-CoA; Acetate; Oxaloacetate; Succinate; Formate; Thiamin diphosphate; Phosphoenolpyruvate; Malonyl-CoA; Acetaldehyde; Fumarate; (S)-Malate; (S)-Lactate; Acetyl phosphate; (R)-Lactate; Acetoacetyl-CoA; (S)-Lactaldehyde; Ethanol; Methylglyoxal; (R)-Lactaldehyde; (R)-2-Hydroxybutane-1,2,4-tricarboxylate; (R)-2-Ethylmalate; alpha-Isopropylmalate; Acetylenedicarboxylate; (R)-S-Lactoylglutathione; 2-Hydroxyethylenedicarboxylate; 2-(alpha-Hydroxyethyl)thiamine diphosphate; Acetyl adenylate; 2-Propylmalate; Enzyme N6-(lipoyl)lysine; Enzyme N6-(dihydrolipoyl)lysine; [Dihydrolipoyllysine-residue acetyltransferase] S-acetyldihydrolipoyllysine

[Modules complete in this genome]
Phosphate acetyltransferase-acetate kinase pathway, acetyl-CoA => acetate (M00579)
CAM (Crassulacean acid metabolism), dark (M00168)
Pyruvate oxidation, pyruvate => acetyl-CoA (M00307)

[Related pathways]
Glycolysis / Gluconeogenesis; Citrate cycle (TCA cycle); Fatty acid biosynthesis; Alanine, aspartate and glutamate metabolism; Glycine, serine and threonine metabolism; Valine, leucine and isoleucine biosynthesis; Lysine biosynthesis; Glyoxylate and dicarboxylate metabolism; Propanoate metabolism; Butanoate metabolism; Nicotinate and nicotinamide metabolism
